Organism: Eucalyptus grandis
Source: MapMan bin assignment (MapMan 3, Phytozome 201)

Genes assigned to this bin (2):
- EUGRSUZ_G00353
- XM_030624178.1

MapMan bin: amino acid metabolism > synthesis > histidine > ATP phosphoribosyl transferase
Identifier: 13.1.7.1
Parent bin: amino acid metabolism > synthesis > histidine
